AGORA2 Aliivibrio fischeri MJ11: genome-scale metabolic model of Aliivibrio fischeri MJ11 (version 2.01)
AGORA2 reconstructs the metabolism of human-associated microbes: drafts from KBase/ModelSEED refined with the DEMETER pipeline (Heinken et al. 2023, PMID 36658342).

The model has 1406 reactions, 1241 metabolites and 671 genes. Metabolites by compartment: cytosol 997, extracellular space 122, periplasm 122.

Subsystems (reactions, genes):
- Transport, periplasmatic: 249, 0
- Glycerophospholipid metabolism: 180, 23
- Exchange/demand reaction: 129, 103
- Fatty acid synthesis: 105, 11
- Nucleotide interconversion: 61, 39
- Cell wall biosynthesis: 42, 20
- Glycolysis/gluconeogenesis: 31, 28
- Lipopolysaccharide biosynthesis: 30, 17
- Valine, leucine, and isoleucine metabolism: 25, 19
- Arginine and proline metabolism: 25, 30
- Ubiquinone and other terpenoid-quinone biosynthesis: 24, 15
- Pyrimidine synthesis: 23, 20
- Pentose phosphate pathway: 22, 20
- Folate metabolism: 21, 16
- Reactions with no subsystem: 21, 13
- Citric acid cycle: 18, 19
- Methionine and cysteine metabolism: 18, 16
- Peptide metabolism: 18, 6
- Glycine, serine, alanine, and threonine metabolism: 18, 23
- Pyruvate metabolism: 17, 24
- Histidine metabolism: 15, 15
- Terpenoid backbone biosynthesis: 15, 9
- Vitamin B12 metabolism: 14, 8
- NAD metabolism: 14, 15
- Vitamin B6 metabolism: 13, 11
- Aminosugar metabolism: 13, 17
- Purine synthesis: 13, 13
- Starch and sucrose metabolism: 12, 6
- Pyrimidine catabolism: 12, 10
- Purine catabolism: 10, 12
- CoA synthesis: 10, 9
- Alanine and aspartate metabolism: 10, 11
- Vitamin B2 metabolism: 10, 11
- Phenylalanine metabolism: 10, 13
- Tryptophan metabolism: 9, 8
- Thiamine metabolism: 9, 10
- Galactose metabolism: 9, 9
- Fatty acid oxidation: 8, 5
- Heme synthesis: 8, 7
- Lysine metabolism: 8, 7
- Glutamate metabolism: 8, 11
- Glutathione metabolism: 7, 12
- Urea cycle: 7, 9
- Biotin metabolism: 7, 9
- Propanoate metabolism: 6, 12
- Glyoxylate and dicarboxylate metabolism: 6, 5
- Unassigned: 6, 6
- Fructose and mannose metabolism: 5, 3
- Sulfur metabolism: 5, 8
- Tyrosine metabolism: 4, 5
- Beta-alanine metabolism: 4, 1
- Nucleotide salvage pathway: 4, 4
- Cholesterol metabolism: 4, 3
- Tetrahydrobiopterin metabolism: 3, 3
- Plant polysaccharide degradation: 3, 1
- Bile acid metabolism: 3, 0
- Inositol phosphate metabolism: 3, 1
- ROS detoxification: 3, 6
- Butanoate metabolism: 2, 3
- Pentose and glucuronate interconversions: 2, 2
- Nucleotide sugar metabolism: 2, 2
- Drug metabolism: 2, 0
- tRNA Charging: 2, 2
- Nitrogen metabolism: 2, 1
- Others: 2, 3
- Carbon fixation pathways in prokaryotes: 1, 2
- Miscellaneous: 1, 2
- Biosynthesis of siderophore group nonribosomal peptides: 1, 1
- Squalene and cholesterol synthesis: 1, 2
- Oxidative phosphorylation: 1, 1